Pathway: Glyoxylate and dicarboxylate metabolism - Candidatus Profftia tarda
KEGG pathway ptf00630
Organism: Candidatus Profftia tarda (Prokaryotes > Bacteria > Enterobacteria > Profftia)
Projected from a reference pathway through KEGG orthologs, so not all of it need apply to this organism.
Only part of this genome's gene assignments is listed here.
Class: Metabolism > Carbohydrate metabolism

Reactions:
- Glycine => L-Serine. 5,10-Methylenetetrahydrofolate + Glycine + H2O <=> Tetrahydrofolate + L-Serine (R00945, EC 2.1.2.1). Catalysed by glycine hydroxymethyltransferase: glyA (PROFFT_A_00170).
- Glycine => Ammonia. Glycine + Tetrahydrofolate + NAD+ <=> 5,10-Methylenetetrahydrofolate + Ammonia + CO2 + NADH + H+ (R01221, EC 1.4.1.27). Catalysed by dihydrolipoyl dehydrogenase: lpdA (PROFFT_A_01540).
